Target: IVL
Organism: Homo sapiens
Evidence: text mining, prediction, high-throughput screens or automatic expansion of pathway diagrams; not curated as such by hand
Identifier: P07476
Protein name: Involucrin

Text-mined or predicted regulation:
1. NFKB1 complex induces transcription of IVL [ExTRI; PMID 16140218]
2. NFKB1+NFKB2 complex induces transcription of IVL [ExTRI; PMID 16140218]
3. NFKB1+REL complex induces transcription of IVL [ExTRI; PMID 16140218]
4. NFKB1+RELA complex induces transcription of IVL [ExTRI; PMID 16140218]
5. NFKB1+RELB complex induces transcription of IVL [ExTRI; PMID 16140218]
6. NFKB2 complex induces transcription of IVL [ExTRI; PMID 16140218]
7. NFKB2+REL complex induces transcription of IVL [ExTRI; PMID 16140218]
8. NFKB2+RELA complex induces transcription of IVL [ExTRI; PMID 16140218]
9. NFKB2+RELB complex induces transcription of IVL [ExTRI; PMID 16140218]
10. REL complex induces transcription of IVL [ExTRI; PMID 16140218]
11. RELA complex induces transcription of IVL [ExTRI; PMID 16140218]
12. RELA+RELB complex induces transcription of IVL [ExTRI; PMID 16140218]
13. RELB complex induces transcription of IVL [ExTRI; PMID 16140218]
14. REL+RELA complex induces transcription of IVL [ExTRI; PMID 16140218]
15. REL+RELB complex induces transcription of IVL [ExTRI; PMID 16140218]
16. VDR (Vitamin D3 receptor) induces transcription of IVL [GEREDB; PMID 17662274]
17. Transcription factors without a cited paper, each regulates transcription of IVL: BATF, BCL11A, CEBPB, EBF1, EP300, IRF4, MAX, PBX3, SPI1, TAL1 [ENCODE-distal]; CTCF, GATA3 [PAZAR, DoRothEA confidence D]; POU2F1 [RegNetwork, TRED, DoRothEA confidence D]